Organism: Rattus norvegicus (translated from human by orthology)
Evidence: text mining, prediction, high-throughput screens or automatic expansion of pathway diagrams; not curated as such by hand

Text-mined or predicted regulation:
1. Transcription factors without a cited paper, each regulates transcription of [this gene product]: A0A8I5ZMQ8, E2f4, Egr1, Ets1, Foxp1, Mitf [PAZAR, DoRothEA confidence D]; Max [ENCODE-proximal]; Srebf1 [ReMap, DoRothEA confidence D]

Target: Fam210a
Identifier: Q5XIJ4
Protein name: Mitochondrial inner membrane scaffold 1